# Phytohormone action > signalling peptides > NCRP (non-cysteine-rich-peptide) category > CIF-peptide activity > TWS-precursor polypeptide (TWS1)

Organism: Helianthus annuus
Source: MapMan bin assignment (PLAZA 5.0)

Genes assigned to this bin (3):
- HanXRQChr09g0266571
- HanXRQChr01g0027971
- HanXRQChr11g0341661

Identifier: 11.10.1.4.1
Parent bin: Phytohormone action > signalling peptides > NCRP (non-cysteine-rich-peptide) category > CIF-peptide activity
